Regulon: ORGLA09G0128800 targets
Species: Oryza glaberrima
Database: PlantRegMap
Method: promoter motif matches that lie in conserved elements or pass the FunTFBS conservation filter

Targets with a functional binding site (FunTFBS) (23):
EPlOGLG00000002331, EPlOGLG00000003994, EPlOGLG00000011392, EPlOGLG00000021984, EPlOGLG00000029486, EPlOGLG00000029814, EPlOGLG00000031222, EPlOGLG00000033642, EPlOGLG00000035019, EPlOGLG00000038568, ORGLA02G0061500, ORGLA02G0356700, ORGLA04G0146900, ORGLA04G0213500, ORGLA06G0209000, ORGLA07G0047100, ORGLA07G0169200, ORGLA07G0177200, ORGLA08G0121300, ORGLA08G0220500, ORGLA09G0002900, ORGLA09G0021300, ORGLA12G0085200

Targets with a motif in a conserved element (128):
ORGLA05G0093600, ORGLA07G0095200, ORGLA08G0034500, EPlOGLG00000024583, ORGLA02G0325600, EPlOGLG00000034987, EPlOGLG00000004242, ORGLA01G0118200, EPlOGLG00000020780, EPlOGLG00000032861, ORGLA01G0232400, ORGLA05G0200300, EPlOGLG00000024870, EPlOGLG00000024990, EPlOGLG00000038828, EPlOGLG00000002996, EPlOGLG00000005449, ORGLA02G0286400, EPlOGLG00000035590, ORGLA03G0161800, ORGLA10G0045200, EPlOGLG00000029895, ORGLA01G0252500, EPlOGLG00000006832, EPlOGLG00000008605,
EPlOGLG00000040060, ORGLA02G0337200, ORGLA06G0053400, EPlOGLG00000020085, ORGLA06G0193500, EPlOGLG00000020791, EPlOGLG00000037283, ORGLA02G0161900, EPlOGLG00000031209, EPlOGLG00000022791, EPlOGLG00000005489, ORGLA06G0184100, EPlOGLG00000002411, ORGLA03G0178800, EPlOGLG00000036673, EPlOGLG00000038065, ORGLA08G0082700, ORGLA01G0381100, EPlOGLG00000005137, EPlOGLG00000001393, ORGLA02G0286500, ORGLA12G0191000, EPlOGLG00000027212, EPlOGLG00000005382, ORGLA03G0370800,
EPlOGLG00000007496, ORGLA01G0264800, ORGLA11G0070000, EPlOGLG00000040831, ORGLA09G0099200, EPlOGLG00000032025, EPlOGLG00000007630, EPlOGLG00000010450, EPlOGLG00000007160, ORGLA08G0127800, ORGLA01G0255000, ORGLA05G0096600, ORGLA04G0022300, EPlOGLG00000040993, EPlOGLG00000029850, ORGLA05G0049500, EPlOGLG00000037101, ORGLA02G0109800, ORGLA01G0319700, EPlOGLG00000026880, EPlOGLG00000002355, EPlOGLG00000039503, EPlOGLG00000037263, EPlOGLG00000012378, ORGLA03G0114300,
ORGLA07G0006100, ORGLA02G0268400, EPlOGLG00000034649, EPlOGLG00000037272, ORGLA03G0013500, ORGLA08G0029500, ORGLA03G0184300, ORGLA07G0001300, EPlOGLG00000013433, ORGLA05G0121700, ORGLA02G0086600, ORGLA08G0143700, ORGLA01G0340400, EPlOGLG00000030542, EPlOGLG00000016623, ORGLA03G0004600, EPlOGLG00000008692, ORGLA06G0232500, ORGLA10G0115800, ORGLA01G0407100, EPlOGLG00000011069, EPlOGLG00000032358, ORGLA12G0158200, ORGLA08G0092200, EPlOGLG00000017298,
EPlOGLG00000026547, ORGLA09G0098700, ORGLA01G0206300, EPlOGLG00000022661, EPlOGLG00000028480, EPlOGLG00000004646, EPlOGLG00000035043, ORGLA01G0336100, EPlOGLG00000023946, ORGLA01G0056400, EPlOGLG00000038725, ORGLA01G0308700, ORGLA12G0182300, EPlOGLG00000009463, ORGLA01G0145000, EPlOGLG00000023981, ORGLA11G0028000, EPlOGLG00000024428, ORGLA07G0036500, ORGLA06G0068000, ORGLA03G0028300, EPlOGLG00000028513, EPlOGLG00000002739, ORGLA10G0002000, EPlOGLG00000005393,
ORGLA10G0020000, ORGLA05G0209400, ORGLA07G0179600
